D-myo-inositol (1,4,5)-trisphosphate degradation in Hapterophycus canaliculatus
Subsystem of phaeogem Hapterophycus canaliculatus MALE, a genome-scale metabolic model of Hapterophycus canaliculatus. It holds 3 reactions and 22 genes.

1. D-myo-Inositol-1,4,5-trisphosphate 5-phosphohydrolase (3.1.3.56-RXN)
   H2O + D-myo-inositol (1,4,5)-trisphosphate → D-myo-inositol (1,4)-bisphosphate + phosphate  (cytosol)
   Genes: (H_canaliculatus_M_contigs18618_1_1) or (H_canaliculatus_M_contigs4207_1_1) or (H_canaliculatus_M_contigs4207_1_1 and H_canaliculatus_M_contigs28173_2_1) or (H_canaliculatus_M_contigs18171_1_1 and H_canaliculatus_M_contigs13638_1_1) or (H_canaliculatus_M_contigs11009_1_1) or (H_canaliculatus_M_contigs13638_1_1) or (H_canaliculatus_M_contigs1462_1_1) or (H_canaliculatus_M_contigs34307_1_1)

2. inositol-1,4-bisphosphate 1-phosphatase (3.1.3.57-RXN)
   D-myo-inositol (1,4)-bisphosphate + H2O → phosphate + 1D-myo-inositol 4-monophosphate  (cytosol)
   Genes: (H_canaliculatus_M_contigs15350_1_1) or (H_canaliculatus_M_contigs11039_1_1) or (H_canaliculatus_M_contigs37534_1_1) or (H_canaliculatus_M_contigs32387_2_1 and H_canaliculatus_M_contigs73598_1_1) or (H_canaliculatus_M_contigs36905_1_1 and H_canaliculatus_M_contigs32387_2_1 and H_canaliculatus_M_contigs37534_1_1 and H_canaliculatus_M_contigs73598_1_1)

3. myo-Inositol 4-phosphate phosphahydrolase (RXN-10952)
   1D-myo-inositol 4-monophosphate + H2O → myo-inositol + phosphate  (cytosol)
   Genes: (H_canaliculatus_M_contigs868_1_1) or (H_canaliculatus_M_contigs11039_1_1) or (H_canaliculatus_M_contigs20438_2_1) or (H_canaliculatus_M_contigs4577_1_1) or (H_canaliculatus_M_contigs14451_1_1) or (H_canaliculatus_M_contigs37168_1_1) or (H_canaliculatus_M_contigs8184_1_1) or (H_canaliculatus_M_contigs14451_1_1 and H_canaliculatus_M_contigs20438_2_1) or (H_canaliculatus_M_contigs37168_1_1 and H_canaliculatus_M_contigs20793_1_1) or (H_canaliculatus_M_contigs20793_1_1) or (H_canaliculatus_M_contigs36905_1_1) or (H_canaliculatus_M_contigs26068_1_1)